Protein processing in endoplasmic reticulum - Nakamurella multipartita
KEGG pathway nml04141
Organism: Nakamurella multipartita (Prokaryotes > Bacteria > Actinomycetota > Nakamurella)
Genes are placed on KEGG's reference pathway by orthology. The organism may not use every step.
Class: Genetic Information Processing > Folding, sorting and degradation

Genes
* Namu_4676: heat shock protein Hsp90 [K04079]
* Namu_0179: heat shock protein Hsp20 [K13993]
* Namu_1796: heat shock protein Hsp20 [K13993]
* Namu_3659: heat shock protein Hsp20 [K13993]
